A KEGG organism pathway
Organism: Campylobacter bilis (Prokaryotes > Bacteria > Campylobacterota > Campylobacter)
Genes are placed on KEGG's reference pathway by orthology. The organism may not use every step.

## Reaction sequence 1
1) L-Aspartate => 4-Phospho-L-aspartate. ATP + L-Aspartate <=> ADP + 4-Phospho-L-aspartate (R00480, EC 2.7.2.4). Catalysed by aspartate kinase: ACEN41_02480.
2) 4-Phospho-L-aspartate => L-Aspartate 4-semialdehyde. L-Aspartate 4-semialdehyde + Orthophosphate + NADP+ <=> 4-Phospho-L-aspartate + NADPH + H+ (R02291, EC 1.2.1.11). Catalysed by aspartate-semialdehyde dehydrogenase: ACEN41_04395.
3) L-Aspartate 4-semialdehyde <=> L-Homoserine. L-Homoserine + NAD+ <=> L-Aspartate 4-semialdehyde + NADH + H+ (R01773, EC 1.1.1.3). Catalysed by homoserine dehydrogenase: ACEN41_00475. Alternatively: L-Homoserine + NADP+ <=> L-Aspartate 4-semialdehyde + NADPH + H+ (R01775, EC 1.1.1.3). Catalysed by homoserine dehydrogenase: ACEN41_00475.
4) L-Homoserine => O-Phospho-L-homoserine. ATP + L-Homoserine <=> ADP + O-Phospho-L-homoserine (R01771, EC 2.7.1.39). Catalysed by homoserine kinase: thrB (ACEN41_00410).
5) O-Phospho-L-homoserine => L-Threonine. O-Phospho-L-homoserine + H2O <=> L-Threonine + Orthophosphate (R01466, EC 4.2.3.1). Catalysed by threonine synthase: thrC (ACEN41_03475).

## Reaction sequence 2
1) 3-Phospho-D-glycerate <=> 3-Phosphonooxypyruvate. 3-Phospho-D-glycerate + NAD+ <=> 3-Phosphonooxypyruvate + NADH + H+ (R01513, EC 1.1.1.95). Catalysed by D-3-phosphoglycerate dehydrogenase / 2-oxoglutarate reductase: serA (ACEN41_03755).
2) 3-Phosphonooxypyruvate <=> O-Phospho-L-serine. O-Phospho-L-serine + 2-Oxoglutarate <=> 3-Phosphonooxypyruvate + L-Glutamate (R04173, EC 2.6.1.52). Catalysed by phosphoserine aminotransferase: serC (ACEN41_01170).
3) O-Phospho-L-serine => L-Serine. O-Phospho-L-serine + H2O <=> L-Serine + Orthophosphate (R00582, EC 3.1.3.3). Catalysed by phosphoserine phosphatase: serB (ACEN41_00950).

## Further reactions
* Glycine <=> L-Serine. 5,10-Methylenetetrahydrofolate + Glycine + H2O <=> Tetrahydrofolate + L-Serine (R00945, EC 2.1.2.1). Catalysed by glycine hydroxymethyltransferase: ACEN41_01515.
* L-Serine => Pyruvate. L-Serine <=> Pyruvate + Ammonia (R00220, EC 4.3.1.17, 4.3.1.19). Catalysed by L-serine dehydratase: ACEN41_07040; threonine dehydratase: ilvA (ACEN41_03525).
* L-Threonine => 2-Oxobutanoate. L-Threonine <=> 2-Oxobutanoate + Ammonia (R00996, EC 4.3.1.19). Catalysed by threonine dehydratase: ilvA.
* L-Serine => Phosphatidylserine. CDP-diacylglycerol + L-Serine <=> CMP + Phosphatidylserine (R01800, EC 2.7.8.8). Catalysed by CDP-diacylglycerol---serine O-phosphatidyltransferase: pssA (ACEN41_04815).
* L-Serine => L-Tryptophan. L-Serine + Indoleglycerol phosphate <=> L-Tryptophan + D-Glyceraldehyde 3-phosphate + H2O (R02722, EC 4.2.1.20). Catalysed by tryptophan synthase alpha chain: trpA (ACEN41_01265); tryptophan synthase beta chain: trpB (ACEN41_01260).
* 2-Phospho-D-glycerate <=> 3-Phospho-D-glycerate (R01518, EC 5.4.2.12). Catalysed by 2,3-bisphosphoglycerate-independent phosphoglycerate mutase: gpmI (ACEN41_01705).

## Compounds on the reference map, across all species
CO2; Ammonia; Pyruvate; Glycine; Glyoxylate; L-Aspartate; L-Serine; L-Tryptophan; L-Cysteine; Tetrahydrofolate; 2-Oxobutanoate; Choline; 5,10-Methylenetetrahydrofolate; Hydroxypyruvate; L-Threonine; 3-Phospho-D-glycerate; Sarcosine; D-Glycerate; L-Homoserine; Creatine; 5-Aminolevulinate; L-Aspartate 4-semialdehyde; Methylglyoxal; Betaine aldehyde; Guanidinoacetate; 2-Phospho-D-glycerate; Betaine; D-Serine; 1,3-Diaminopropane; O-Phospho-L-serine; N,N-Dimethylglycine; O-Phospho-L-homoserine; [Protein]-S8-aminomethyldihydrolipoyllysine; Aminoacetone; Lipoylprotein; L-Cystathionine; Phosphatidylserine; Dihydrolipoylprotein; 4-Phospho-L-aspartate; (R)-1-Aminopropan-2-ol; 3-Phosphonooxypyruvate; L-2,4-Diaminobutanoate; L-2-Amino-3-oxobutanoic acid; L-Allothreonine; Ectoine; N(gamma)-Acetyldiaminobutyrate; 5-Hydroxyectoine; N(alpha)-Acetyl-L-2,4-diaminobutyrate

Name of this pathway: Glycine, serine and threonine metabolism - Campylobacter bilis
KEGG pathway cbii00260
Class: Metabolism > Amino acid metabolism

Serine is derived from 3-phospho-D-glycerate, an intermediate of glycolysis, and glycine is derived from serine. Threonine is an essential amino acid, which animals cannot synthesize. In bacteria and plants, threonine is derived from aspartate.

## Modules complete in this genome
* Serine biosynthesis, glycerate-3P => serine (M00020)
* Threonine biosynthesis, aspartate => homoserine => threonine (M00018)

## Related pathways
* Glycolysis / Gluconeogenesis; Citrate cycle (TCA cycle); Purine metabolism; Alanine, aspartate and glutamate metabolism; Cysteine and methionine metabolism; Valine, leucine and isoleucine biosynthesis; Lysine biosynthesis; Arginine and proline metabolism; Cyanoamino acid metabolism; D-Amino acid metabolism; Glycerophospholipid metabolism; Pyruvate metabolism; Glyoxylate and dicarboxylate metabolism; Propanoate metabolism; Methane metabolism; Porphyrin metabolism
